A KEGG organism pathway
Organism: Dokdonia sp. 4H-3-7-5 (Prokaryotes > Bacteria > Bacteroidota > Dokdonia)
The steps and any description are KEGG's general ones. This genome's genes are matched to them by orthology.

[Interactions and regulation (reference wiring, genes placed by orthology)]
  Krodi_2039 [MMAB] activates Cob(II)alamin by binding.
  Cobamide coenzyme activates Krodi_0861 [MUT]/Krodi_0863 [MUT].
  Cobamide coenzyme binds Krodi_2030 [MMAA].
  Krodi_2030 [MMAA] binds Krodi_0861 [MUT]/Krodi_0863 [MUT].

[Genes]
  Krodi_2039: ATP/cobalamin adenosyltransferase [K00798; EC 2.5.1.17]
  Krodi_2030: LAO/AO transport system ATPase [K07588; EC 3.6.5.-]
  Krodi_0861: methylmalonyl-CoA mutase, large subunit [K01847; EC 5.4.99.2]
  Krodi_0863: Methylmalonyl-CoA mutase [K01847; EC 5.4.99.2]
  Krodi_0749: methionine synthase [K00548; EC 2.1.1.13]
  Krodi_0750: homocysteine S-methyltransferase [K00548; EC 2.1.1.13]

The pathway described above: Cobalamin transport and metabolism - Dokdonia sp. 4H-3-7-5
KEGG pathway kdi04980
Class: Organismal Systems > Digestive system
